Organism: Mustela putorius furo. Proteins placed by automatic annotation (unreviewed entries).

Member: biliverdin reductase (EC 1.3.1.24). Genes: BLVRA (M3Z377)
  (4Z,15Z)-bilirubin IXalpha + NADP(+) = biliverdin IXalpha + NADPH + H(+) [RHEA:15793]
  (4Z,15Z)-bilirubin IXalpha + NAD(+) = biliverdin IXalpha + NADH + H(+) [RHEA:15797]

Pathway: protoheme degradation (porphyrin-containing compound metabolism) in Mustela putorius furo.
